Jcr4S01417.10 targets
Jatropha curcas, PlantRegMap

Method: promoter scan with the factor's binding motif, no further support

Genes with the motif in their promoter (945):
Jcr4S11691.20, Jcr4S18629.10, Jcr4S01889.10, Jcr4S10785.10, Jcr4S19620.30, Jcr4S02896.10, Jcr4S15921.20, Jcr4S06651.10, Jcr4S01080.20, Jcr4S00253.40, Jcr4S02726.10, Jcr4S02699.10, Jcr4U28835.10, Jcr4U30375.10, Jcr4S01285.50, Jcr4S07059.10, Jcr4S18314.10, Jcr4S25481.10, Jcr4S02558.20, Jcr4S00230.110, Jcr4U29782.10, Jcr4S02190.60, Jcr4S08288.10, Jcr4S26452.10, Jcr4S11831.10,
Jcr4S05943.20, Jcr4S00708.30, Jcr4S17900.10, Jcr4S00744.20, Jcr4S01944.80, Jcr4S00098.290, Jcr4S14038.10, Jcr4S01127.60, Jcr4S00562.70, Jcr4S00117.90, Jcr4S02586.40, Jcr4S02540.60, Jcr4S12820.10, Jcr4S00317.60, Jcr4S02940.50, Jcr4S08781.20, Jcr4S03059.40, Jcr4S05811.10, Jcr4S00951.80, Jcr4U35049.10, Jcr4S19355.20, Jcr4S12670.10, Jcr4S08728.10, Jcr4S01956.30, Jcr4S00752.20,
Jcr4S05002.10, Jcr4S00715.30, Jcr4S08914.30, Jcr4S01041.10, Jcr4S03343.30, Jcr4S19049.10, Jcr4S23955.10, Jcr4S01337.40, Jcr4S01721.20, Jcr4S01561.40, Jcr4U30831.20, Jcr4S04122.10, Jcr4S12813.20, Jcr4S01539.10, Jcr4S04198.10, Jcr4S00673.20, Jcr4S00888.60, Jcr4U29917.10, Jcr4S13430.20, Jcr4U29098.30, Jcr4S17422.20, Jcr4S09756.70, Jcr4S07078.10, Jcr4S04690.10, Jcr4S00642.50,
Jcr4S04600.40, Jcr4S10839.20, Jcr4S06697.10, Jcr4S01401.10, Jcr4S17889.10, Jcr4S09723.10, Jcr4S01944.90, Jcr4S00661.90, Jcr4S04220.40, Jcr4S07908.10, Jcr4S19834.10, Jcr4U31454.10, Jcr4S11324.10, Jcr4S00632.10, Jcr4U29027.10, Jcr4S00208.280, Jcr4S20781.20, Jcr4S07033.10, Jcr4S00352.150, Jcr4S00313.80, Jcr4S10395.10, Jcr4S00008.110, Jcr4S13018.10, Jcr4S13683.10, Jcr4S28240.10,
Jcr4S01133.10, Jcr4S07735.20, Jcr4S06721.30, Jcr4S00828.40, Jcr4U33107.10, Jcr4S21408.10, Jcr4S00850.50, Jcr4S03528.30, Jcr4S13015.20, Jcr4S00050.130, Jcr4S08809.10, Jcr4S00147.50, Jcr4S28263.20, Jcr4S01736.30, Jcr4S15847.20, Jcr4S02258.20, Jcr4S12284.50, Jcr4S00340.50, Jcr4S00229.20, Jcr4S07990.20, Jcr4S16431.30, Jcr4S01708.30, Jcr4S06655.20, Jcr4S03135.20, Jcr4S04984.10,
Jcr4S07735.40, Jcr4S09630.20, Jcr4S05989.20, Jcr4S08812.10, Jcr4S00851.50, Jcr4S16923.10, Jcr4S00241.40, Jcr4S24164.10, Jcr4S00361.100, Jcr4S01020.50, Jcr4S01555.30, Jcr4S00743.80, Jcr4S00767.10, Jcr4U30264.10, Jcr4S08535.10, Jcr4S00356.30, Jcr4S00437.20, Jcr4S06988.40, Jcr4S04765.20, Jcr4S19270.20, Jcr4S12233.30, Jcr4S00061.110, Jcr4S10765.10, Jcr4S08312.10, Jcr4S06209.20,
Jcr4S06751.10, Jcr4U32205.20, Jcr4S04564.30, Jcr4S28018.30, Jcr4S17000.10, Jcr4S02346.30, Jcr4S08111.20, Jcr4S01747.40, Jcr4S11074.20, Jcr4S06034.10, Jcr4S08153.10, Jcr4S16300.20, Jcr4S00918.40, Jcr4S08492.20, Jcr4S00023.40, Jcr4S04963.10, Jcr4S02312.50, Jcr4S10395.20, Jcr4S05030.40, Jcr4U31210.20, Jcr4S27743.10, Jcr4S04514.10, Jcr4S16342.20, Jcr4S01245.20, Jcr4S00057.100,
Jcr4S00587.30, Jcr4S01784.50, Jcr4S06277.40, Jcr4S00017.230, Jcr4S03619.20, Jcr4S09434.20, Jcr4S02927.50, Jcr4S15013.10, Jcr4S08948.10, Jcr4S00679.70, Jcr4S00909.50, Jcr4S06090.40, Jcr4S03199.30, Jcr4S01072.20, Jcr4S01735.30, Jcr4S21452.10, Jcr4S03697.30, Jcr4S27636.10, Jcr4U35796.10, Jcr4S06367.10, Jcr4S04767.40, Jcr4S02431.10, Jcr4S15475.10, Jcr4S13254.20, Jcr4S00704.40,
Jcr4S13690.20, Jcr4U35592.10, Jcr4S11502.60, Jcr4S00524.80, Jcr4S08335.30, Jcr4S01503.10, Jcr4S11383.10, Jcr4U30948.10, Jcr4S08279.20, Jcr4S06341.10, Jcr4S00112.90, Jcr4S13038.10, Jcr4S00017.10, Jcr4S20858.10, Jcr4S00001.260, Jcr4S00895.60, Jcr4S08484.20, Jcr4S00433.130, Jcr4S07262.10, Jcr4S09517.20, Jcr4S02965.10, Jcr4S07284.20, Jcr4S01782.10, Jcr4S02166.20, Jcr4S03052.40,
Jcr4S06379.30, Jcr4S00686.120, Jcr4S03819.10, Jcr4S02746.10, Jcr4S01357.50, Jcr4S00352.80, Jcr4S09449.20, Jcr4S11014.40, Jcr4S01526.80, Jcr4S00033.130, Jcr4S16045.20, Jcr4S05783.20, Jcr4S13254.10, Jcr4S04524.10, Jcr4S04438.10, Jcr4S03848.20, Jcr4S00489.80, Jcr4S05731.10, Jcr4S00464.120, Jcr4S02917.10, Jcr4S20036.20, Jcr4S10582.10, Jcr4S14729.10, Jcr4S01729.30, Jcr4S05405.60,
Jcr4S02879.30, Jcr4S01422.50, Jcr4S09237.20, Jcr4S03542.40, Jcr4S00987.10, Jcr4S01114.60, Jcr4S04386.60, Jcr4S04764.20, Jcr4S00070.100, Jcr4S02285.30, Jcr4S25164.10, Jcr4S00229.90, Jcr4S03091.10, Jcr4S20300.10, Jcr4S01230.30, Jcr4S02478.50, Jcr4S03579.10, Jcr4S00982.170, Jcr4S07726.60, Jcr4S12295.10, Jcr4S00014.90, Jcr4S11038.30, Jcr4S04372.30, Jcr4U32056.10, Jcr4S01178.20,
Jcr4S09156.10, Jcr4S00021.100, Jcr4S09946.20, Jcr4S28298.10, Jcr4U30797.20, Jcr4S23828.10, Jcr4U30634.10, Jcr4S01528.10, Jcr4S00053.280, Jcr4U29446.10, Jcr4U38411.10, Jcr4S00363.70, Jcr4S03019.20, Jcr4S08090.10, Jcr4S07340.10, Jcr4S00156.120, Jcr4S01280.40, Jcr4S12602.30, Jcr4S10920.10, Jcr4S27302.20, Jcr4S01063.30, Jcr4S00030.280, Jcr4S02803.20, Jcr4S01018.80, Jcr4U37561.10,
Jcr4S04281.60, Jcr4S02016.30, Jcr4S19871.10, Jcr4S01442.20, Jcr4S02421.10, Jcr4S00715.20, Jcr4U31005.70, Jcr4S03370.10, Jcr4S00327.30, Jcr4S05965.30, Jcr4S17795.10, Jcr4S02106.60, Jcr4S00006.140, Jcr4S15380.20, Jcr4S14042.10, Jcr4S00069.10, Jcr4S10846.10, Jcr4S08373.20, Jcr4S09408.40, Jcr4S00344.100, Jcr4S15461.20, Jcr4S00042.120, Jcr4S25383.10, Jcr4S00558.80, Jcr4S18386.10,
Jcr4S04174.20, Jcr4S15464.10, Jcr4S03574.20, Jcr4S00089.60, Jcr4S00704.50, Jcr4S01363.10, Jcr4S00314.70, Jcr4S00661.100, Jcr4S09068.20, Jcr4S21399.20, Jcr4S02196.80, Jcr4S12963.10, Jcr4S02311.20, Jcr4S02513.30, Jcr4S01749.60, Jcr4S25481.20, Jcr4S05543.40, Jcr4S11928.20, Jcr4S00219.40, Jcr4S00249.110, Jcr4S00040.120, Jcr4S10147.10, Jcr4U29366.10, Jcr4S13405.30, Jcr4S18082.10,
Jcr4U29467.20, Jcr4S01222.40, Jcr4S09627.10, Jcr4S08860.10, Jcr4S17056.10, Jcr4S00990.70, Jcr4S03461.30, Jcr4S00003.70, Jcr4S06772.20, Jcr4S13904.10, Jcr4S04028.40, Jcr4S20766.20, Jcr4S00045.220, Jcr4S09500.10, Jcr4S05049.10, Jcr4S07990.30, Jcr4S02700.20, Jcr4S10436.30, Jcr4U30857.10, Jcr4S05301.20, Jcr4S00747.30, Jcr4S07239.40, Jcr4S02647.10, Jcr4S06918.10, Jcr4S00233.90,
Jcr4S03722.20, Jcr4S02976.40, Jcr4S00730.60, Jcr4S13486.10, Jcr4S06448.10, Jcr4S01291.80, Jcr4S00441.50, Jcr4S07339.30, Jcr4S27295.10, Jcr4S12263.10, Jcr4S05260.20, Jcr4S04547.40, Jcr4S13701.20, Jcr4S05981.20, Jcr4S07561.20, Jcr4S23093.10, Jcr4S01029.20, Jcr4S02213.10, Jcr4S00380.80, Jcr4S23937.10, Jcr4S03609.30, Jcr4S24984.10, Jcr4S25508.10, Jcr4S01853.40, Jcr4S09451.20,
Jcr4S02037.30, Jcr4S05680.30, Jcr4U29544.10, Jcr4S01291.70, Jcr4S00754.20, Jcr4S00230.90, Jcr4S03063.30, Jcr4S01995.60, Jcr4S13708.20, Jcr4S15215.10, Jcr4S13683.20, Jcr4S01431.50, Jcr4S02096.30, Jcr4S01278.30, Jcr4S07821.10, Jcr4S01470.30, Jcr4S00971.100, Jcr4S07284.10, Jcr4S01137.20, Jcr4S03923.20, Jcr4S07650.10, Jcr4S05743.20, Jcr4S00067.190, Jcr4S17311.10, Jcr4S01345.20,
Jcr4S00361.90, Jcr4S01116.20, Jcr4S09294.30, Jcr4S00971.120, Jcr4S02039.30, Jcr4S19115.10, Jcr4S16359.20, Jcr4U36196.10, Jcr4S02068.30, Jcr4S04733.20, Jcr4S11551.30, Jcr4S10336.20, Jcr4S16521.20, Jcr4S00002.20, Jcr4S25831.10, Jcr4S01982.10, Jcr4S24974.10, Jcr4S08245.10, Jcr4S04174.10, Jcr4U28860.10, Jcr4S00085.60, Jcr4S01452.10, Jcr4S08279.10, Jcr4S06897.40, Jcr4S10236.10,
Jcr4U29128.10, Jcr4S02040.40, Jcr4S07726.70, Jcr4S09262.30, Jcr4S02651.10, Jcr4S03876.10, Jcr4S20511.40, Jcr4S02485.40, Jcr4S04497.50, Jcr4S01716.50, Jcr4S00002.470, Jcr4S08083.30, Jcr4S04009.10, Jcr4S01879.70, Jcr4S02942.20, Jcr4S01732.80, Jcr4S01114.90, Jcr4U29369.10, Jcr4S15584.10, Jcr4S00105.30, Jcr4S07029.20, Jcr4S06840.10, Jcr4S19790.10, Jcr4S04416.10, Jcr4S15461.10,
Jcr4S19039.10, Jcr4S01474.50, Jcr4S00314.10, Jcr4S23084.10, Jcr4S09173.20, Jcr4S02160.30, Jcr4S26200.10, Jcr4U30810.10, Jcr4S04523.40, Jcr4S05619.10, Jcr4S00131.10, Jcr4U29883.10, Jcr4S01508.10, Jcr4S06081.20, Jcr4S18985.10, Jcr4S06094.30, Jcr4S00657.20, Jcr4S00332.50, Jcr4S05603.10, Jcr4S27011.10, Jcr4S25913.10, Jcr4S00338.20, Jcr4S11546.20, Jcr4S09584.10, Jcr4S01038.40,
Jcr4S02838.40, Jcr4S02117.40, Jcr4S00743.60, Jcr4S16914.10, Jcr4S02036.20, Jcr4S00215.60, Jcr4S18161.10, Jcr4S00848.40, Jcr4S14822.10, Jcr4S00304.80, Jcr4S02300.50, Jcr4S04344.60, Jcr4S00363.150, Jcr4S00664.40, Jcr4S07720.20, Jcr4S02768.10, Jcr4S02497.70, Jcr4S02373.20, Jcr4S13475.20, Jcr4S07860.10, Jcr4S00646.30, Jcr4S11472.10, Jcr4S09760.30, Jcr4S16748.20, Jcr4S20565.20,
Jcr4S01117.30, Jcr4S21399.10, Jcr4S02042.20, Jcr4S00071.240, Jcr4S05137.10, Jcr4S00447.30, Jcr4S07955.40, Jcr4S04999.30, Jcr4S00377.100, Jcr4S08135.20, Jcr4S03427.20, Jcr4S05506.10, Jcr4S01415.40, Jcr4S00416.100, Jcr4S04106.20, Jcr4S08600.10, Jcr4S01946.10, Jcr4S10674.40, Jcr4S00112.100, Jcr4S13057.20, Jcr4S03670.10, Jcr4S05757.20, Jcr4S06378.20, Jcr4S03755.10, Jcr4S26937.20,
Jcr4U31421.10, Jcr4S16359.10, Jcr4S26199.10, Jcr4S03546.40, Jcr4S28414.10, Jcr4S20737.30, Jcr4S14553.20, Jcr4S16125.10, Jcr4S22115.10, Jcr4S00098.190, Jcr4S01996.70, Jcr4S00004.320, Jcr4S00851.90, Jcr4S02971.10, Jcr4S02092.20, Jcr4U31280.20, Jcr4S03837.20, Jcr4S00294.70, Jcr4S00652.30, Jcr4S00656.10, Jcr4S00036.90, Jcr4S27360.10, Jcr4S00672.60, Jcr4S21941.10, Jcr4U29935.20,
Jcr4S06267.60, Jcr4S01163.20, Jcr4S02862.30, Jcr4S03089.10, Jcr4S00690.10, Jcr4S01510.80, Jcr4S01601.20, Jcr4S00449.40, Jcr4S07436.10, Jcr4S02079.20, Jcr4S08818.10, Jcr4S02649.10, Jcr4S02616.40, Jcr4S06970.30, Jcr4S07815.20, Jcr4S01502.30, Jcr4S01192.10, Jcr4S03262.40, Jcr4S24729.10, Jcr4S10973.30, Jcr4S26648.10, Jcr4S01539.20, Jcr4S06420.20, Jcr4S05614.10, Jcr4S00893.50,
Jcr4S11044.20, Jcr4S04986.20, Jcr4S25516.20, Jcr4S06541.10, Jcr4S01114.80, Jcr4S16538.10, Jcr4S16189.10, Jcr4S08642.20, Jcr4S16923.20, Jcr4S00553.10, Jcr4S01324.80, Jcr4S12233.20, Jcr4S02342.10, Jcr4S20839.50, Jcr4S14301.30, Jcr4S10067.20, Jcr4S03569.20, Jcr4S28158.10, Jcr4S02103.10, Jcr4S26783.20, Jcr4S00334.80, Jcr4S01666.120, Jcr4S06707.10, Jcr4U36508.10, Jcr4S06826.40,
Jcr4S00623.40, Jcr4S06267.70, Jcr4S00017.200, Jcr4S00548.10, Jcr4S05066.20, Jcr4S12977.10, Jcr4S11415.20, Jcr4S26980.10, Jcr4S00600.110, Jcr4S07735.10, Jcr4S03237.60, Jcr4S26092.20, Jcr4S06545.30, Jcr4S04462.50, Jcr4S03900.60, Jcr4S16431.20, Jcr4S02422.20, Jcr4S20059.10, Jcr4S02339.50, Jcr4S06432.10, Jcr4S23249.10, Jcr4S00106.40, Jcr4S00656.60, Jcr4S00149.60, Jcr4S01890.10,
Jcr4S12631.10, Jcr4S17283.10, Jcr4S05732.40, Jcr4S04332.20, Jcr4S12520.40, Jcr4S10365.30, Jcr4S00561.10, Jcr4S03278.10, Jcr4S11055.70, Jcr4S15705.10, Jcr4S00079.30, Jcr4S21839.10, Jcr4S06347.20, Jcr4U31891.10, Jcr4S06115.20, Jcr4S19576.10, Jcr4S11134.10, Jcr4S03297.40, Jcr4S01749.40, Jcr4S05954.20, Jcr4S28625.10, Jcr4S03921.40, Jcr4S00562.10, Jcr4S19181.10, Jcr4S01343.20,
Jcr4S00647.100, Jcr4S26977.20, Jcr4S02933.10, Jcr4U29465.10, Jcr4S21462.40, Jcr4S02053.10, Jcr4S15172.10, Jcr4S04354.60, Jcr4S00049.80, Jcr4S00433.100, Jcr4S03539.40, Jcr4S03036.30, Jcr4S08998.30, Jcr4S01627.50, Jcr4S03872.30, Jcr4S11444.20, Jcr4S21217.10, Jcr4S02533.70, Jcr4S00091.50, Jcr4S00113.20, Jcr4U30320.10, Jcr4S00446.110, Jcr4S19752.10, Jcr4S10551.10, Jcr4S04678.20,
Jcr4S10251.20, Jcr4S19215.10, Jcr4S20535.10, Jcr4S19653.20, Jcr4U30885.10, Jcr4S03584.30, Jcr4S03635.20, Jcr4S01312.20, Jcr4S12384.10, Jcr4U33694.10, Jcr4S00608.60, Jcr4S02226.20, Jcr4S03246.40, Jcr4S02851.20, Jcr4S10140.10, Jcr4S12301.20, Jcr4S03545.20, Jcr4S02669.70, Jcr4S04713.20, Jcr4S00207.60, Jcr4S11563.20, Jcr4S02096.20, Jcr4S14688.10, Jcr4S02581.40, Jcr4S01188.20,
Jcr4S06334.30, Jcr4S01741.20, Jcr4S03342.10, Jcr4S10125.10, Jcr4S05289.10, Jcr4S00539.110, Jcr4S28459.40, Jcr4S05703.20, Jcr4S12875.20, Jcr4S11129.10, Jcr4S16709.10, Jcr4S04167.30, Jcr4S06342.40, Jcr4S19863.10, Jcr4S15921.10, Jcr4S07967.30, Jcr4S02695.20, Jcr4S02106.70, Jcr4S00685.50, Jcr4S02080.10, Jcr4S00618.110, Jcr4S07300.20, Jcr4S01567.50, Jcr4S15620.10, Jcr4S05334.30,
Jcr4S02338.80, Jcr4S02494.20, Jcr4S25907.10, Jcr4S00457.40, Jcr4S01536.60, Jcr4S04800.40, Jcr4S11664.10, Jcr4S05036.20, Jcr4S14641.10, Jcr4S06578.10, Jcr4S16450.20, Jcr4U32010.10, Jcr4S02099.10, Jcr4S16847.20, Jcr4S00122.190, Jcr4S13569.20, Jcr4S00211.60, Jcr4U28750.10, Jcr4U30958.10, Jcr4S19024.10, Jcr4S00381.30, Jcr4S16813.30, Jcr4S02031.10, Jcr4S24970.10, Jcr4S05450.40,
Jcr4S01032.70, Jcr4S16521.10, Jcr4S22678.10, Jcr4S00460.10, Jcr4S05250.20, Jcr4S05308.20, Jcr4S01022.20, Jcr4S00112.60, Jcr4S02363.30, Jcr4S13778.10, Jcr4S00507.40, Jcr4S08084.10, Jcr4S10555.10, Jcr4S00065.60, Jcr4S03216.10, Jcr4S00079.60, Jcr4S14939.10, Jcr4S03580.50, Jcr4S00024.10, Jcr4S02568.40, Jcr4S01015.50, Jcr4S16747.40, Jcr4S00057.280, Jcr4S04864.50, Jcr4U31756.10,
Jcr4S01966.10, Jcr4S01313.30, Jcr4S01032.30, Jcr4S01173.40, Jcr4S00855.100, Jcr4S06151.10, Jcr4S04391.10, Jcr4S00867.30, Jcr4S04508.10, Jcr4S04545.20, Jcr4S02159.50, Jcr4S08677.10, Jcr4S00061.100, Jcr4S00273.150, Jcr4S20511.30, Jcr4S01019.50, Jcr4S00087.200, Jcr4S03449.10, Jcr4S07124.40, Jcr4S01891.40, Jcr4S03209.20, Jcr4S25119.10, Jcr4S11758.20, Jcr4S11782.10, Jcr4S02216.70,
Jcr4S00062.110, Jcr4S04258.40, Jcr4S14293.10, Jcr4S01127.90, Jcr4S21616.10, Jcr4S00066.210, Jcr4S09212.10, Jcr4S04643.20, Jcr4S07198.20, Jcr4S00489.70, Jcr4S19086.10, Jcr4S08468.30, Jcr4S01521.20, Jcr4S12783.20, Jcr4S01102.100, Jcr4S13612.10, Jcr4S13527.20, Jcr4S00538.70, Jcr4U36782.10, Jcr4S03927.10, Jcr4U29432.20, Jcr4U31579.10, Jcr4U32267.10, Jcr4S02877.20, Jcr4S00021.320,
Jcr4S08105.10, Jcr4S04869.30, Jcr4S05744.10, Jcr4S26950.10, Jcr4S01200.20, Jcr4S01452.30, Jcr4U32903.10, Jcr4S07428.10, Jcr4S11720.10, Jcr4S19279.10, Jcr4S03184.30, Jcr4S25810.10, Jcr4S04332.30, Jcr4S00349.70, Jcr4S01106.20, Jcr4S02039.100, Jcr4U28940.10, Jcr4S00030.160, Jcr4S01748.30, Jcr4S01270.40, Jcr4S00003.210, Jcr4S13360.10, Jcr4S00122.100, Jcr4S07458.20, Jcr4S02856.10,
Jcr4S01311.10, Jcr4S26098.40, Jcr4S01235.10, Jcr4S05042.20, Jcr4S01025.50, Jcr4S09112.10, Jcr4S05089.10, Jcr4S02150.30, Jcr4S04000.10, Jcr4S02507.60, Jcr4S04692.10, Jcr4S05190.10, Jcr4S01766.120, Jcr4S17175.10, Jcr4S08220.50, Jcr4S00472.70, Jcr4S03099.20, Jcr4U30049.10, Jcr4U38209.10, Jcr4S00580.50, Jcr4S27036.20, Jcr4U37419.10, Jcr4S00151.80, Jcr4S03945.30, Jcr4U36858.10,
Jcr4S07310.20, Jcr4S19580.10, Jcr4S04122.20, Jcr4S02471.10, Jcr4S00091.10, Jcr4S09343.20, Jcr4S06602.40, Jcr4S18869.10, Jcr4S10928.50, Jcr4S09511.20, Jcr4S01034.10, Jcr4S00213.40, Jcr4U31009.10, Jcr4S20343.20, Jcr4S04818.30, Jcr4S00132.80, Jcr4S00753.30, Jcr4S01959.20, Jcr4S03761.20, Jcr4S09302.10, Jcr4S06246.20, Jcr4S11115.20, Jcr4S07860.30, Jcr4S02770.70, Jcr4S11464.10,
Jcr4S20733.30, Jcr4U30861.10, Jcr4S00523.50, Jcr4S02906.30, Jcr4S14940.10, Jcr4S00552.170, Jcr4S02731.10, Jcr4S27021.10, Jcr4S06227.20, Jcr4S10101.10, Jcr4S27072.10, Jcr4S02115.60, Jcr4S21572.50, Jcr4S25585.10, Jcr4S09211.20, Jcr4S14730.10, Jcr4S00126.60, Jcr4U35873.10, Jcr4S00139.100, Jcr4S00197.160
